Predicted complex ANGEL1-EIF4E-EIF4E1B-EIF4EBP1 and others
Organism: Homo sapiens
Complex Portal accession: CPX-17555

Components:
1. EIF4E1B (Eukaryotic translation initiation factor 4E type 1B, UniProt A6NMX2)
2. EIF4G3 (Eukaryotic translation initiation factor 4 gamma 3, UniProt O43432)
3. EIF4E (Eukaryotic translation initiation factor 4E, UniProt P06730)
4. EIF4G1 (Eukaryotic translation initiation factor 4 gamma 1, UniProt Q04637)
5. EIF4EBP1 (Eukaryotic translation initiation factor 4E-binding protein 1, UniProt Q13541)
6. EIF4EBP2 (Eukaryotic translation initiation factor 4E-binding protein 2, UniProt Q13542)
7. ANGEL1 (RNA 2',3'-cyclic phosphatase ANGEL1, UniProt Q9UNK9)

hu.MAP: huMAP3_08691.1
Evidence: machine learning method evidence used in automatic assertion (ECO:0008004)